Oxidative phosphorylation - Sphingopyxis terrae subsp. terrae
KEGG pathway ster00190
Organism: Sphingopyxis terrae subsp. terrae (Prokaryotes > Bacteria > Alphaproteobacteria > Sphingopyxis)
Derived from the reference map by orthology, which does not show that the pathway is active here.
Class: Metabolism > Energy metabolism

Reactions
Ubiquinone + NADH + H+ => Ubiquinol + NAD+. Ubiquinone + NADH + H+ + 4 H+ <=> Ubiquinol + NAD+ + 4 H+ (R11945, EC 7.1.1.2). Catalysed by NADH-quinone oxidoreductase subunit A: AOA14_15275; NADH-quinone oxidoreductase subunit B: AOA14_15280; NADH-quinone oxidoreductase subunit C: AOA14_15285.

Compounds on the reference map, across all species
H2O; ATP; NAD+; NADH; Oxygen; ADP; Orthophosphate; Diphosphate; Succinate; H+; Fumarate; Triphosphate

Modules complete in this genome
Cytochrome c oxidase, cbb3-type (M00156)
NADH:quinone oxidoreductase, prokaryotes (M00144)
Succinate dehydrogenase, prokaryotes (M00149)
Cytochrome bc1 complex respiratory unit (M00151)
Cytochrome c oxidase, prokaryotes (M00155)
Cytochrome o ubiquinol oxidase (M00417)
F-type ATPase, prokaryotes and chloroplasts (M00157)
